DNA replication in Oceanisphaera avium

Class: Genetic information processing. Proteins placed by automatic annotation (unreviewed entries).

Member: ribonucleoside-diphosphate reductase (EC 1.17.4.1). Genes: CBP12_01850 (A0A1Y0CVW9)
  a 2'-deoxyribonucleoside 5'-diphosphate + [thioredoxin]-disulfide + H2O = a ribonucleoside 5'-diphosphate + [thioredoxin]-dithiol [RHEA:23252]
Other members. Genes: CBP12_01845 (A0A1Y0CVT9)
